Organism: Eucalyptus grandis

Inferred computationally, by protein orthology, from the curated rice pathway; names of forms and residue numbers follow that pathway's proteins.

Steps in order:

1. pantoyl lactone+beta-alanine->pantothenate
Reaction: pantoyl lactone + b-Ala => PanK
Location: cytosol
Enzyme or catalyst: LOC104456547, pantoate-beta-alanine ligase activity (EC 6.3.2.1)
Where:
  pantoyl lactone = (R)-pantolactone
  b-Ala = beta-alanine zwitterion
  PanK = (R)-pantothenate
Leads to: step 2

2. Pantothenate kinase
Reaction: PanK + ATP => ADP + PPanK
Location: cytosol
Enzyme or catalyst: Pantothenate kinase.
Where:
  PPanK = (R)-4'-phosphonatopantothenate(3-)
  Pantothenate kinase. = any of LOC104415922, LOC104426265, LOC104422701
Follows, from another pathway: Pantoate--beta-alanine ligase

Participating genes (4): LOC104415922, LOC104422701, LOC104426265, LOC104456547

Name of the pathway: Pantothenate and coenzyme A biosynthesis III
Plant Reactome R-EGR-1119394

Parent pathway: Cofactor biosyntheses